MapMan bin: Multi-process regulation > phosphatidylinositol and inositol phosphate system > biosynthesis > inositol phosphate kinase activities > inositol polyphosphate kinase (ITPK)
Species: Tripterygium wilfordii
Database: MapMan bin assignment (PLAZA 5.0)
Identifier: 27.5.1.5.3
Parent bin: Multi-process regulation > phosphatidylinositol and inositol phosphate system > biosynthesis > inositol phosphate kinase activities

Genes assigned to this bin (5):
- TWI59G0141
- TWI15G0713
- TWI60G1431
- TWI32G0732
- TWI12G0207
